Methane metabolism - Gordonia phthalatica
KEGG pathway goq00680
Organism: Gordonia phthalatica (Prokaryotes > Bacteria > Actinomycetota > Gordonia)
Derived from the reference map by orthology, which does not show that the pathway is active here.
Only part of this genome's gene assignments is listed here.
Class: Metabolism > Energy metabolism

Reactions
  Glycine => L-Serine. 5,10-Methylenetetrahydrofolate + Glycine + H2O <=> Tetrahydrofolate + L-Serine (R00945, EC 2.1.2.1). Catalysed by glycine hydroxymethyltransferase: ACH46_05355, ACH46_07200.
  2-Phospho-D-glycerate <=> Phosphoenolpyruvate. 2-Phospho-D-glycerate <=> Phosphoenolpyruvate + H2O (R00658, EC 4.2.1.11). Catalysed by enolase 1/2/3: eno (ACH46_04905).
  Phosphoenolpyruvate => Oxaloacetate. Orthophosphate + Oxaloacetate <=> H2O + Phosphoenolpyruvate + CO2 (R00345, EC 4.1.1.31). Catalysed by phosphoenolpyruvate carboxylase: ACH46_10045.
  Acetate <=> Acetyl phosphate. ATP + Acetate <=> ADP + Acetyl phosphate (R00315, EC 2.7.2.1). Catalysed by acetate kinase: ACH46_19000.
  Acetyl phosphate <=> Acetyl-CoA. Acetyl-CoA + Orthophosphate <=> CoA + Acetyl phosphate (R00230, EC 2.3.1.8). Catalysed by phosphate acetyltransferase: ACH46_19005.
  Acetate <=> Acetyl-CoA. ATP + Acetate + CoA <=> AMP + Diphosphate + Acetyl-CoA (R00235, EC 6.2.1.1). Catalysed by acetyl-CoA synthetase: ACH46_02035, ACH46_04615, ACH46_04815, ACH46_17655, ACH46_18990.
  5-Amino-6-(1-D-ribitylamino)uracil => 5-Amino-5-(4-hydroxybenzyl)-6-(D-ribitylimino)-5,6-dihydrouracil. 5-Amino-6-(1-D-ribitylamino)uracil + L-Tyrosine + S-Adenosyl-L-methionine <=> 5-Amino-5-(4-hydroxybenzyl)-6-(D-ribitylimino)-5,6-dihydrouracil + Iminoglycine + L-Methionine + 5'-Deoxyadenosine (R12161, EC 2.5.1.147). Catalysed by FO synthase: fbiC (ACH46_05885).
  5-Amino-5-(4-hydroxybenzyl)-6-(D-ribitylimino)-5,6-dihydrouracil => 7,8-Didemethyl-8-hydroxy-5-deazariboflavin. 5-Amino-5-(4-hydroxybenzyl)-6-(D-ribitylimino)-5,6-dihydrouracil + S-Adenosyl-L-methionine <=> 7,8-Didemethyl-8-hydroxy-5-deazariboflavin + Ammonia + L-Methionine + 5'-Deoxyadenosine (R12162, EC 4.3.1.32). Catalysed by FO synthase: fbiC.
  (2S)-2-Phospholactate => (2S)-Lactyl-2-diphospho-5'-guanosine. (2S)-2-Phospholactate + GTP <=> (2S)-Lactyl-2-diphospho-5'-guanosine + Diphosphate (R09397, EC 2.7.7.68). Catalysed by 2-phospho-L-lactate/phosphoenolpyruvate guanylyltransferase: ACH46_14035.
  D-Fructose 1,6-bisphosphate => D-Fructose 6-phosphate. D-Fructose 1,6-bisphosphate + H2O <=> D-Fructose 6-phosphate + Orthophosphate (R00762, EC 3.1.3.11). Catalysed by fructose-1,6-bisphosphatase II: glpX (ACH46_06045).
  3-Phospho-D-glycerate => 3-Phosphonooxypyruvate. 3-Phospho-D-glycerate + NAD+ <=> 3-Phosphonooxypyruvate + NADH + H+ (R01513, EC 1.1.1.95). Catalysed by D-3-phosphoglycerate dehydrogenase / 2-oxoglutarate reductase: ACH46_14130.
  L-Serine => 5,10-Methylenetetrahydromethanopterin. L-Serine + 5,6,7,8-Tetrahydromethanopterin <=> 5,10-Methylenetetrahydromethanopterin + Glycine + H2O (R09099, EC 2.1.2.1). Catalysed by glycine hydroxymethyltransferase: ACH46_05355, ACH46_07200.
  2-Phospho-D-glycerate <=> 3-Phospho-D-glycerate (R01518, EC 5.4.2.11). Catalysed by 2,3-bisphosphoglycerate-dependent phosphoglycerate mutase: gpmA (ACH46_17125).
  Phosphoenolpyruvate => Enolpyruvoyl-2-diphospho-5'-guanosine. Phosphoenolpyruvate + GTP <=> Enolpyruvoyl-2-diphospho-5'-guanosine + Diphosphate (R12646, EC 2.7.7.105). Catalysed by 2-phospho-L-lactate/phosphoenolpyruvate guanylyltransferase: ACH46_14035.
  Formate => CO2. Formate + NAD+ <=> H+ + CO2 + NADH (R00519, EC 1.17.1.9). Catalysed by formate dehydrogenase major subunit: ACH46_14325, ACH46_14330; formate dehydrogenase iron-sulfur subunit: ACH46_14320.
  S-(Hydroxymethyl)glutathione => S-Formylglutathione. S-(Hydroxymethyl)glutathione + NAD+ <=> S-Formylglutathione + NADH + H+ (R06983, EC 1.1.1.284). Catalysed by S-(hydroxymethyl)glutathione dehydrogenase / alcohol dehydrogenase: ACH46_13050.
